# Multi-process regulation > UPR (Unfolded Protein Response) signalling > S1P/S2P-bZIP17/28 pathway > regulatory co-chaperone (BAG7)

Organism: Setaria italica
Source: MapMan bin assignment (PLAZA 5.0)

Genes assigned to this bin (2):
- Seita.4G003300
- Seita.1G004500

Identifier: 27.11.2.4
Parent bin: Multi-process regulation > UPR (Unfolded Protein Response) signalling > S1P/S2P-bZIP17/28 pathway
